Flagellar assembly - Citromicrobium sp. JL477
KEGG pathway cij02040
Organism: Citromicrobium sp. JL477 (Prokaryotes > Bacteria > Alphaproteobacteria > Citromicrobium)
The steps and any description are KEGG's general ones. This genome's genes are matched to them by orthology.
Only part of this genome's gene assignments is listed here.
Class: Cellular Processes > Cell motility

[Genes]
* flgB (WG74_15745): flagellar basal body rod protein FlgB [K02387]
* flgG (WG74_04795): flagellar basal-body rod protein FlgG [K02392]
* flgG (WG74_15770): flagellar basal-body rod protein FlgG [K02392]
* WG74_04850: flagellar hook protein FlgK [K02396]
* WG74_15725: hypothetical protein [K02398]
* WG74_00060: flagellar hook protein [K02407]
* WG74_04865: ATP synthase [K02412; EC 7.4.2.8]
* WG74_04750: hypothetical protein [K02417]
* WG74_15805: flagellar motor protein [K02557]
